Leukotriene B4 biosynthesis in Onychostoma macrolepis

Class: Lipid metabolism. Proteins placed by automatic annotation (unreviewed entries).

Member: leukotriene-A4 hydrolase (EC 3.3.2.6). Genes: G5714_005033 (A0A7J6D6D8)
  leukotriene A4 + H2O = leukotriene B4 [RHEA:22324]
